Organism: Physcomitrium patens
Source: MapMan bin assignment (MapMan store resource 542)

Genes assigned to this bin (1):
- pp3c17_4860v3.1

MapMan bin: RNA biosynthesis > DNA-dependent RNA polymerase complexes > RNA polymerase III complex > subunit NRPC1
Identifier: 15.1.3.1
Parent bin: RNA biosynthesis > DNA-dependent RNA polymerase complexes > RNA polymerase III complex
